Vesicle trafficking > post-Golgi trafficking > vesicle tethering > RAB-GTPase membrane association > RAB-GDI displacement factor (GDF) activities > A-class Rab-GDF protein
Miscanthus sinensis, MapMan bin assignment (PLAZA 5.0)

Identifier: 22.3.4.4.3.1
Parent bin: Vesicle trafficking > post-Golgi trafficking > vesicle tethering > RAB-GTPase membrane association > RAB-GDI displacement factor (GDF) activities

Genes assigned to this bin (4):
- Misin05G338400
- Misin17G166500
- MisinT417200
- Misin16G155800
